Secondary metabolism > terpenoids > carotenoid biosynthesis > carotenes
Actinidia chinensis, MapMan bin assignment (PLAZA 5.0)

Identifier: 9.1.6.1
Parent bin: Secondary metabolism > terpenoids > carotenoid biosynthesis
Child terms with annotated genes: Secondary metabolism > terpenoids > carotenoid biosynthesis > carotenes > phytoene synthase (PSY) (4); Secondary metabolism > terpenoids > carotenoid biosynthesis > carotenes > phytoene desaturase (PDS) (2); Secondary metabolism > terpenoids > carotenoid biosynthesis > carotenes > zeta-carotene isomerase (Z-ISO) (1); Secondary metabolism > terpenoids > carotenoid biosynthesis > carotenes > zeta-carotene desaturase (ZDS) (2); Secondary metabolism > terpenoids > carotenoid biosynthesis > carotenes > lycopene epsilon cyclase (LCY-e) (2); Secondary metabolism > terpenoids > carotenoid biosynthesis > carotenes > carotenoid isomerase (CrtISO) (1)

Secondary metabolism > terpenoids > carotenoid biosynthesis > carotenes > phytoene synthase (PSY) (4):
Actinidia13055, Actinidia16260, Actinidia17158, Actinidia22289

Secondary metabolism > terpenoids > carotenoid biosynthesis > carotenes > phytoene desaturase (PDS) (2):
Actinidia31141, Actinidia25995

Secondary metabolism > terpenoids > carotenoid biosynthesis > carotenes > zeta-carotene isomerase (Z-ISO) (1):
Actinidia28936

Secondary metabolism > terpenoids > carotenoid biosynthesis > carotenes > zeta-carotene desaturase (ZDS) (2):
- Actinidia30926
- Actinidia05764

Secondary metabolism > terpenoids > carotenoid biosynthesis > carotenes > lycopene epsilon cyclase (LCY-e) (2):
- Actinidia38458
- Actinidia29912

Secondary metabolism > terpenoids > carotenoid biosynthesis > carotenes > carotenoid isomerase (CrtISO) (1):
- Actinidia37776
